Oxidative phosphorylation in Pararhodospirillum photometricum DSM 122

Class: Energy metabolism. Proteins placed by automatic annotation (unreviewed entries).

Member: cytochrome-c oxidase (EC 7.1.1.9). Genes: RSPPHO_01392 (H6SJ53)
  4 Fe(II)-[cytochrome c] + O2 + 8 H(+)(in) = 4 Fe(III)-[cytochrome c] + 2 H2O + 4 H(+)(out) [RHEA:11436]
Other members. Genes: RSPPHO_01395 (H6SJ56)
